Organism: Agrobacterium albertimagni AOL15. Proteins placed by automatic annotation (unreviewed entries).

Member: glycerol-3-phosphate dehydrogenase [NAD(P)(+)] (EC 1.1.1.94); glycerol-3-phosphate dehydrogenase (NAD(+)) (EC 1.1.1.8). Genes: gpsA (QWE_02280, K2QBS8)
  sn-glycerol 3-phosphate + NAD(+) = dihydroxyacetone phosphate + NADH + H(+) [RHEA:11092]
  sn-glycerol 3-phosphate + NADP(+) = dihydroxyacetone phosphate + NADPH + H(+) [RHEA:11096]

Pathway: glycerophospholipid metabolism (membrane lipid metabolism) in Agrobacterium albertimagni AOL15.
